Organism: Chlorocebus sabaeus
Source: Rat Genome Database Pathway Ontology annotations
Evidence codes: ISO sequence orthology

Genes annotated directly (1):
- MBD4 (methyl-CpG binding domain 4, DNA glycosylase): ISO PMID:24004570

Pathway: altered DNA modification pathway
A DNA modification pathway that deviates from what its normal course should be. Mutations in the writer, reader or eraser categories of DNA modification have been implicated in several developmental abnormalities and human malignancies.
Identifier: PW:0001410
Parent terms: is a DNA modification pathway; is a altered chromatin modification pathway
